MapMan bin: Protein biosynthesis > aminoacyl-tRNA synthetase activities > glutamine-tRNA ligase
Species: Salvia bowleyana
Database: MapMan bin assignment (PLAZA 5.0)
Identifier: 17.2.6
Parent bin: Protein biosynthesis > aminoacyl-tRNA synthetase activities

Genes assigned to this bin (1):
- SalBow8G3975
